Organism: Pan troglodytes

Ligands in cell-cell communication lists:
1. FLRT1: listed by ConnectomeDB2025; inferred from the human pair; PMID 22405201
2. FLRT2: listed by ConnectomeDB2025; inferred from the human pair; PMID 22405201, 30477585
3. FLRT3: listed by ConnectomeDB2025; inferred from the human pair; PMID 22405201, 30477585, 36746957
4. TENM2: listed by ConnectomeDB2025; inferred from the human pair; PMID 24273166, 32358586, 36746957
5. TENM4: listed by ConnectomeDB2025; inferred from the human pair; PMID 24273166

Receptor: ADGRL3